A KEGG organism pathway
Organism: Latilactobacillus sakei subsp. sakei (Prokaryotes > Bacteria > Bacilli > Latilactobacillus)
Derived from the reference map by orthology, which does not show that the pathway is active here.

Genes
- dnaQ (LCA_1339): DNA-directed DNA polymerase III, epsilon subunit [K02342; EC 2.7.7.7]
- dnaE (LCA_1034): DNA-directed DNA polymerase III, alpha subunit [K02337; EC 2.7.7.7]
- polC (LCA_1256): DNA-directed DNA polymerase III, polC-type [K03763; EC 2.7.7.7]
- dnaX (LCA_0336): DNA-directed DNA polymerase III, gamma/tau subunit [K02343; EC 2.7.7.7]
- holB (LCA_0342): DNA-directed DNA polymerase III, delta prime subunit [K02341; EC 2.7.7.7]
- holA (LCA_1068): DNA-directed DNA polymerase III, delta subunit [K02340; EC 2.7.7.7]
- dnaN (LCA_0002): DNA-directed DNA polymerase III, beta subunit [K02338; EC 2.7.7.7]
- dnaC (LCA_0012): Replicative DNA helicase [K02314; EC 5.6.2.3]

This pathway is DNA replication - Latilactobacillus sakei subsp. sakei.
KEGG pathway lsa03030
Class: Genetic Information Processing > Replication and repair
